EMBL GEMs Desulfoplanes formicivorans Pf12B, a genome-scale metabolic model of Desulfoplanes formicivorans Pf12B: subsystems with one or two reactions
The model file names no subsystems; reactions are grouped by the subsystem or pathway that their identifiers have in BiGG, VMH, KEGG or MetaCyc, so a group may be only a fragment of its pathway.

Nucleotides and nucleic acids
1. 3  nucleotidase  3  AMP, EC 3.1.3.6
   H2O + 3'-AMP -> Adenosine + Phosphate  (cytosol)
   Genes: WP_069858266.1
2. Deoxycytidine kinase, EC 2.7.1.145, 2.7.1.213, 2.7.1.74
   ATP + Deoxycytidine -> ADP + DCMP + H+  (cytosol)

Aminosugars metabolism
1. Phosphoacetylglucosamine mutase, EC 5.4.2.3
   N-Acetyl-D-glucosamine 6-phosphate <-> N-Acetyl-D-glucosamine 1-phosphate  (cytosol)

Carbohydrate Metabolism
1. Acetolactate decarboxylase, EC 4.1.1.5
   (S)-2-Acetolactate + H+ -> CO2 + R Acetoin  (cytosol)

Vitamins & Cofactor Biosynthesis
1. [acyl-carrier-protein] phosphodiesterase, EC 3.1.4.14
   Acyl carrier protein + H2O -> Apoprotein + H+ + Pantetheine 4'-phosphate  (cytosol)
   Genes: WP_069859958.1

Propanoate metabolism
1. Acetyl-CoA synthase (propionate), EC 6.2.1.17
   ATP + Coenzyme A + Propionate (n-C3:0) -> AMP + Propanoyl-CoA + Diphosphate  (cytosol)
   Genes: WP_069859802.1

Thiamine metabolism
1. 4 amino 5 hydroxymethyl 2 methylpyrimidine synthetase
   5-amino-1-(5-phospho-D-ribosyl)imidazole + 2 H+ -> 4-Amino-5-hydroxymethyl-2-methylpyrimidine + Glycolaldehyde + Phosphate  (cytosol)
2. Thiaminase, EC 3.5.99.2
   H2O + Thiamin -> 4-Amino-5-hydroxymethyl-2-methylpyrimidine + 4-Methyl-5-(2-hydroxyethyl)-thiazole + H+  (cytosol)

IMP Biosynthesis
1. Phosphoribosylaminoimidazole carboxylase, EC 4.1.1.21
   5-amino-1-(5-phospho-D-ribosyl)imidazole + CO2 <-> 5-amino-1-(5-phospho-D-ribosyl)imidazole-4-carboxylate + H+  (cytosol)
   Genes: WP_069857521.1

Tryptophan metabolism
1. Aldehyde dehydrogenase (indole-3-acetaldehyde, NAD), EC 1.2.1.3
   H2O + Nicotinamide adenine dinucleotide + Indole 3 acetaldehyde -> 2 H+ + Nicotinamide adenine dinucleotide - reduced + Indole 3 acetate  (cytosol)
2. Tryptophan transaminase, EC 2.6.1.27
   2-Oxoglutarate + L-Tryptophan <-> L-Glutamate + Indolepyruvate  (cytosol)
   Genes: WP_069859481.1 or WP_069860227.1 or WP_083254662.1

Ubiquinone Biosynthesis
1. S-adenosylmethione:2-demthylmenaquinone methyltransferase (menaquinone 8)
   2-Demethylmenaquinone 8 + S-Adenosyl-L-methionine + H+ -> S-Adenosyl-L-homocysteine + Menaquinol 8  (cytosol)
   Genes: WP_069857801.1

Phenylalanine, tyrosine and tryptophan biosynthesis
1. Anthranilate synthase 2, EC 4.1.3.27
   Chorismate + Ammonium -> Anthranilate + H+ + H2O + Pyruvate  (cytosol)
   Genes: WP_069859693.1 and WP_069859694.1

Glycine, serine and threonine metabolism
1. Betaine-aldehyde dehydrogenase, EC 1.2.1.8
   Betaine aldehyde + H2O + Nicotinamide adenine dinucleotide -> Glycine betaine + 2 H+ + Nicotinamide adenine dinucleotide - reduced  (cytosol)

Other Amino Acid Metabolism
1. Choline dehydrogenase, EC 1.1.1.1
   Choline + Nicotinamide adenine dinucleotide -> Betaine aldehyde + H+ + Nicotinamide adenine dinucleotide - reduced  (cytosol)
   Genes: WP_069860179.1

Secondary transporters
1. Chorismate transport inout via proton symport
   H+ [extracellular space] + Chorismate [extracellular space] <-> Chorismate [cytosol] + H+ [cytosol]
2. 2-dehydro-3-deoxy-D-gluconate transport via proton symport, reversible
   2-Dehydro-3-deoxy-D-gluconate [extracellular space] + H+ [extracellular space] <-> 2-Dehydro-3-deoxy-D-gluconate [cytosol] + H+ [cytosol]

Pyrimidine metabolism
1. DCMP deaminase, EC 3.5.4.12
   DCMP + H+ + H2O <-> DUMP + Ammonium  (cytosol)
   Genes: WP_069857390.1
2. Pyruvate kinase(5), EC 2.7.1.40
   H+ + IDP + Phosphoenolpyruvate -> ITP + Pyruvate  (cytosol)
   Genes: WP_069857822.1

Glycerolipid metabolism
1. Dihydroxyacetone kinase, EC 2.7.1.29
   ATP + Dihydroxyacetone -> ADP + Dihydroxyacetone phosphate + H+  (cytosol)

UTP/CTP de novo Synthesis
1. DHORD3, EC 1.3.3.1
   (S)-Dihydroorotate + Menaquinone 6 <-> Orotate + Menaquinol 6  (cytosol)

Pyrimidine catabolism
1. Dihydropyrimidinase (5,6-dihydrouracil), EC 3.5.2.2
   5,6-dihydrouracil + H2O -> H+ + N-Carbamoyl-beta-alanine  (cytosol)
   Genes: WP_069859590.1
2. B-ureidopropionase, EC 3.5.1.6
   2 H+ + H2O + N-Carbamoyl-beta-alanine -> Beta-Alanine + CO2 + Ammonium  (cytosol)
   Genes: WP_069859554.1

Tetrahydrobiopterin
1. 6,7-dihydropteridine reductase, EC 1.5.1.34
   H+ + Nicotinamide adenine dinucleotide - reduced + 6,7-Dihydrobiopterin -> Nicotinamide adenine dinucleotide + Tetrahydrobiopterin  (cytosol)
   Genes: WP_069859656.1

Fatty Acid Degradation
1. Fatty acid  CoA ligase  tetradecanoate
   ATP + Coenzyme A + Tetradecanoate (n-C14:0) -> AMP + Diphosphate + Tetradecanoyl-CoA (n-C14:0CoA)  (cytosol)
   Genes: WP_069857201.1 or WP_069859741.1

Fructose and mannose metabolism
1. D Fructose 1 phosphate D glyceraldehyde 3 phosphate lyase, EC 4.1.2.13
   D-Fructose 1-phosphate <-> Dihydroxyacetone phosphate + D-Glyceraldehyde  (cytosol)
   Genes: WP_069858768.1

Wood Ljungadhl Pathway
1. Formate Dehydrogenase(Ferredoxin dependent)
   CO2 + H+ + Ferredoxin (reduced form 4:2) -> Formate + Ferredoxin (oxidized form 4:2)  (cytosol)
   Genes: WP_069856851.1 or WP_083254600.1

TCA cycle
1. FRD5, EC 1.3.99.1
   Fumarate + Menaquinol 6 -> Succinate + Menaquinone 6  (cytosol)
   Genes: WP_069860055.1 and WP_069860056.1 and WP_069860057.1
2. Pyruvate carboxylase, EC 6.4.1.1
   ATP + Bicarbonate + Pyruvate -> ADP + H+ + Oxaloacetate + Phosphate  (cytosol)
   Genes: WP_069857754.1

Glyoxylate Metabolism
1. Glycolate dehydrogenase (NAD), EC 1.1.1.79
   Glyoxylate + H+ + Nicotinamide adenine dinucleotide - reduced -> Glycolate + Nicotinamide adenine dinucleotide  (cytosol)
   Genes: WP_069857692.1

Glyoxylate and dicarboxylate metabolism
1. Glycolate oxidase, EC 1.1.3.15
   Glycolate + O2 -> Glyoxylate + Hydrogen peroxide  (cytosol)
   Genes: WP_069857310.1
2. Serine-glyoxilate aminotransferase, EC 2.6.1.45
   Glyoxylate + L-Serine <-> Glycine + Hydroxypyruvate  (cytosol)
   Genes: WP_069858819.1

Calvin cycle/Pentose phosphate pathway
1. Glyoxalase I; Ni-dependent, EC 4.4.1.5
   (R)-S-Lactoylglutathione <-> Reduced glutathione + Methylglyoxal  (cytosol)

Nitrite metabolism
1. Hydroxylamine reductase, EC 1.7.99.1
   2 H+ + Nicotinamide adenine dinucleotide - reduced + Hydroxylamine -> H2O + Nicotinamide adenine dinucleotide + Ammonium  (cytosol)
   Genes: WP_069857375.1
2. NTRARz
   Nitrate + Reduced thioredoxin -> H2O + Nitrite + Oxidized thioredoxin  (cytosol)

Glycine, serine, alanine, and threonine metabolism
1. HSDx, EC 1.1.1.3
   L-Homoserine + Nicotinamide adenine dinucleotide <-> L-Aspartate 4-semialdehyde + H+ + Nicotinamide adenine dinucleotide - reduced  (cytosol)
   Genes: WP_083254492.1
2. Threonine aldolase, EC 4.1.2.5
   L-Threonine -> Acetaldehyde + Glycine  (cytosol)
   Genes: WP_069857391.1 or WP_083254472.1

Lipids
1. B-ketoacyl synthetase (n-C14:0), EC 2.3.1.41
   Acetyl-CoA + 17 H+ + 6 Malonyl-CoA + 12 Nicotinamide adenine dinucleotide phosphate - reduced -> 6 CO2 + 7 Coenzyme A + 5 H2O + 12 Nicotinamide adenine dinucleotide phosphate + Tetradecanoate (n-C14:0)  (cytosol)
   Genes: WP_069857392.1 and WP_069859610.1

Fatty acid elongation
1. B-ketoacyl synthetase (palmitate, n-C16:0), EC 2.3.1.85
   Acetyl-CoA + 20 H+ + 7 Malonyl-CoA + 14 Nicotinamide adenine dinucleotide phosphate - reduced -> 7 CO2 + 8 Coenzyme A + 6 H2O + Hexadecanoate (n-C16:0) + 14 Nicotinamide adenine dinucleotide phosphate  (cytosol)
   Genes: WP_069857392.1 and WP_069859610.1

Channel-type facilitator
1. Potassium transport out via proton antiport
   Potassium [cytosol] + H+ [extracellular space] -> H+ [cytosol] + Potassium [extracellular space]
   Genes: WP_069858031.1

Starch and sucrose metabolism
1. Alpha glucosidase, EC 3.2.1.20
   H2O + Maltose -> 2 D-Glucose  (cytosol)
   Genes: WP_069857983.1

Biomass and maintenance functions
1. Nucleoside-triphosphatase (ATP), EC 3.6.4.9
   ATP + H2O -> ADP + H+ + Phosphate  (cytosol)
   Genes: WP_069857210.1 or WP_069858445.1
2. ATP maintenance requirement, EC 3.6.1.15, 3.6.1.3, 3.6.1.5
   ATP + H2O -> ADP + H+ + Phosphate  (cytosol)
   Genes: none (spontaneous)

Nitrate Reduction Pathway
1. Nitrite Reductase (hydroxylamine forming)
   5 H+ + Nitrite + 2 Ferredoxin (reduced form 4:2) -> H2O + 2 Ferredoxin (oxidized form 4:2) + Hydroxylamine  (cytosol)

Aromatic Acid Breakdown
1. Phenylacetic acid transport via outer membrane porin
   Phenylacetic acid [extracellular space] <-> Phenylacetic acid [periplasm]

Sulfur metabolism
1. PAPSSH, EC 3.6.2.2
   H2O + 3'-Phosphoadenylyl sulfate -> 2 H+ + Adenosine 3',5'-bisphosphate + Sulfate  (cytosol)
2. Thiosulfate Reductase, EC 2.8.1.3
   2 Reduced glutathione + Thiosulfate <-> Oxidized glutathione + Hydrogen sulfide + Sulfite  (cytosol)

Homogentisate Pathway
1. L-Phenylalanine,tetrahydrobiopterin:oxygen oxidoreductase (4-hydroxylating) Phenylalanine, tyrosine and tryptophan biosynthesis EC:1.14.16.1
   O2 + L-Phenylalanine + Tetrahydrobiopterin -> H2O + L-Tyrosine + 6,7-Dihydrobiopterin  (cytosol)

Pentose and glucuronate interconversions
1. Ribitol transport in via proton symporter
   H+ [extracellular space] + Ribitol [extracellular space] -> H+ [cytosol] + Ribitol [cytosol]
2. Ribitol dehydrogenase, EC 1.1.1.56
   Nicotinamide adenine dinucleotide + Ribitol <-> H+ + Nicotinamide adenine dinucleotide - reduced + D-Ribulose  (cytosol)

Alanine, aspartate and glutamate metabolism
1. Serine-pyruvate aminotransferase, EC 2.6.1.51
   Pyruvate + L-Serine <-> L-Alanine + Hydroxypyruvate  (cytosol)
   Genes: WP_069858819.1

SUCC transport
1. Succinate transport via ABC system
   ATP [cytosol] + H2O [cytosol] + Succinate [extracellular space] -> ADP [cytosol] + H+ [cytosol] + Phosphate [cytosol] + Succinate [cytosol]
   Genes: WP_069857694.1

Lipopolysaccharide biosynthesis
1. DTDP-4-dehydrorhamnose reductase, EC 1.1.1.133
   DTDP-L-rhamnose + Nicotinamide adenine dinucleotide phosphate <-> DTDP-4-dehydro-6-deoxy-L-mannose + H+ + Nicotinamide adenine dinucleotide phosphate - reduced  (cytosol)
   Genes: WP_069858449.1

Cofactor and Prosthetic Group Metabolism
1. Hydrogen peroxide reductase (thioredoxin), EC 1.11.1.16
   Hydrogen peroxide + Reduced thioredoxin -> 2 H2O + Oxidized thioredoxin  (cytosol)
   Genes: WP_069857370.1 and WP_069859789.1

ATP-driven transport
1. L-threonine transport via ABC system
   ATP [cytosol] + H2O [cytosol] + L-Threonine [extracellular space] -> ADP [cytosol] + H+ [cytosol] + Phosphate [cytosol] + L-Threonine [cytosol]
   Genes: (WP_069857568.1 and WP_069857571.1 and WP_069859449.1 and WP_069859451.1 and WP_069859455.1) or (WP_069857570.1 and WP_069859788.1 and WP_069859940.1 and WP_069859942.1 and WP_083254699.1)

Aminosugar metabolism
1. UDP-N-acetyl-D-glucosamine 2-epimerase (Hydrolysis), EC 5.1.3.7
   H2O + UDP-N-acetyl-D-glucosamine -> N-Acetyl-D-mannosamine + H+ + UDP  (cytosol)
   Genes: WP_069857106.1 or WP_083254709.1